A KEGG organism pathway
Organism: Thermoanaerobacter wiegelii (Prokaryotes > Bacteria > Clostridia > Thermoanaerobacter)
Derived from the reference map by orthology, which does not show that the pathway is active here.

## Genes
Thewi_1933: AMP-dependent synthetase and ligase [K01897; EC 6.2.1.3]
Thewi_0462: isocitrate dehydrogenase, NADP-dependent [K00031; EC 1.1.1.42]
Thewi_0942: Manganese/iron superoxide dismutase [K04564; EC 1.15.1.1]

The pathway described above: Peroxisome - Thermoanaerobacter wiegelii
KEGG pathway twi04146
Class: Cellular Processes > Transport and catabolism
